ascorbate glutathione cycle

Organism: Dianthus caryophyllus
Source: CarnationCyc enzyme list, placed on PMN pathways by enzyme name (computationally predicted pathway/genome database)

Identifier: PWY-2261
Synonyms: hydrogen peroxide detoxification
Pathway class: Reactive Oxygen Species Degradation
Evidence in the reference record: computational

Summary (from the reference record of this pathway):
Many metabolic processes, including respiration, photosynthetic electron transport and oxidation of glycolate in photorespiration, generate active oxygen species such as singleton oxygen and hydrogen peroxide. The toxic singleton oxygen and hydrogen peroxide can damage membrane lipids and certain enzymes and thus interrupt the cell function. The ascorbate-glutathione cycle scavenges hydrogen peroxide. In this cycle, ascorbate and glutathione are not consumed. They transfer reducing power from NADPH and reduce hydrogen peroxide to H2O. Hydrogen peroxide is reduced to H2O by ascorbate peroxidase using ascorbate, which generates monodehydroascorbate. Monodehydroascorbate is a radical. It can be reduced to ascorbate by monodehydroascorbate reductase. If not reduced rapidly, monodehydroascorbate is disproportionated into ascorbate and dehydroascorbate. Dehydroascorbate is reduced to ascorbate by dehydroascorbate reductase using reduced glutathione as the reducing agent. Oxidized glutathione is in-turn reduced by glutathione reductase using NADPH. The ascorbate-glutathione cycle presents in at least four different subcellular locations including the cytosol, chloroplast, mitochondrion and peroxisome. Studies of the Arabidopsis enzymes of the pathway show that the same set of enzymes, including ascorbate peroxidase, monodehydroascorbate reductase and glutathione reductase, are dual targeted to chloroplast and mitochondrion[PMID 12954611].

Reaction steps:
1. dehydroascorbate + 2 glutathione => L-ascorbate + glutathione disulfide (EC 1.8.5.1; 1.8.5.1-RXN)
   enzyme: dehydroascorbate reductase, encoded by DCA44301, DCA60986, DCA55719, DCA9305, DCA9325, DCA13188
   follows step 4
2. 2 L-ascorbate + hydrogen peroxide + 2 H+ => 2 monodehydroascorbate radical + 2 H2O (EC 1.11.1.11; RXN-3521)
   enzyme: L-ascorbate peroxidase, encoded by DCA24926, DCA17243, DCA50298, DCA20131, DCA6164, DCA21031, DCA7114, DCA27609, DCA11322, DCA58042, DCA42681, DCA42952
   follows step 3
3. H+ + 2 monodehydroascorbate radical + NADPH => 2 L-ascorbate + NADP+ + 2 H+ (EC 1.6.5; RXN-3522)
   no enzyme is linked to this step in the database
4. 2 monodehydroascorbate radical => L-ascorbate + dehydroascorbate + 2 H+ (RXN-3523; spontaneous)
   follows step 2

Genes (18): DCA44301, DCA60986, DCA55719, DCA9305, DCA9325, DCA13188, DCA24926, DCA17243, DCA50298, DCA20131, DCA6164, DCA21031, DCA7114, DCA27609, DCA11322, DCA58042, DCA42681, DCA42952
